Ethylbenzene degradation - Aromatoleum petrolei
KEGG pathway apet00642
Organism: Aromatoleum petrolei (Prokaryotes > Bacteria > Betaproteobacteria > Aromatoleum)
Derived from the reference map by orthology, which does not show that the pathway is active here.
Class: Metabolism > Xenobiotics biodegradation and metabolism

Reactions:
  Ethylbenzene => Styrene. Ethylbenzene <=> Styrene + 2 H+ (R05424, EC 1.14.12.12). Catalysed by naphthalene 1,2-dioxygenase ferredoxin component: ToN1_03800.
  Ethylbenzene => (S)-1-Phenylethanol. Ethylbenzene + Oxygen + NADH + H+ <=> (S)-1-Phenylethanol + NAD+ + H2O (R05425, EC 1.14.12.12). Catalysed by naphthalene 1,2-dioxygenase ferredoxin component: ToN1_03800.
  Acetophenone => 2-Hydroxyacetophenone. 2 Acetophenone + Oxygen <=> 2 2-Hydroxyacetophenone (R05427, EC 1.14.12.12). Catalysed by naphthalene 1,2-dioxygenase ferredoxin component: ToN1_03800.
  Benzoylacetyl-CoA => Acetyl-CoA + Benzoyl-CoA. Benzoylacetyl-CoA + CoA <=> Benzoyl-CoA + Acetyl-CoA (R05506, EC 2.3.1.16). Catalysed by acetyl-CoA acyltransferase: ToN1_02610, ToN1_03670, ToN1_06090, ToN1_21710.
  (S)-1-Phenylethanol => Acetophenone. (S)-1-Phenylethanol + Oxygen + NADH + H+ <=> Acetophenone + NAD+ + 2 H2O (R05426, EC 1.14.12.12). Catalysed by naphthalene 1,2-dioxygenase ferredoxin component: ToN1_03800.
